A KEGG organism pathway
Organism: Niabella ginsenosidivorans (Prokaryotes > Bacteria > Bacteroidota > Niabella)
Genes are placed on KEGG's reference pathway by orthology. The organism may not use every step.

[Reaction sequence 1 (genes listed for only part of it)]
1) D-Glucose 1-phosphate => UDP-glucose. Reaction R00289. No gene is listed for this step.
2) UDP-glucose => Amylose. Reaction R00292. No gene is listed for this step.
3) From the substrate of step 1: D-Glucose 1-phosphate => ADP-glucose. ATP + D-Glucose 1-phosphate <=> Diphosphate + ADP-glucose (R00948, EC 2.7.7.27). Catalysed by glucose-1-phosphate adenylyltransferase: A8C56_04590.
4) ADP-glucose => Amylose. ADP-glucose + Amylose <=> ADP + Amylose (R02421, EC 2.4.1.21). Catalysed by starch synthase: A8C56_04585, A8C56_09780.
5) Amylose <=> Starch (R02110, EC 2.4.1.18). Catalysed by 1,4-alpha-glucan branching enzyme: A8C56_04625.

[Reaction sequence 2]
1) Starch => D-Glucose 1-phosphate. Starch + Orthophosphate <=> Amylose + D-Glucose 1-phosphate (R02111, EC 2.4.1.1). Catalysed by glycogen phosphorylase: A8C56_04635; 4-alpha-glucanotransferase: A8C56_10255.
2) D-Glucose 1-phosphate <=> D-Glucose 6-phosphate (R08639, EC 5.4.2.2). Catalysed by phosphoglucomutase: A8C56_06025.

[Further reactions]
* D-Glucose 1-phosphate => CDP-glucose. CTP + D-Glucose 1-phosphate <=> Diphosphate + CDP-glucose (R00956, EC 2.7.7.33). Catalysed by glucose-1-phosphate cytidylyltransferase: A8C56_07060.
* D-Glucose => D-Glucose 6-phosphate. ATP + D-Glucose <=> ADP + D-Glucose 6-phosphate (R00299, EC 2.7.1.2). Catalysed by glucokinase: A8C56_04575, A8C56_05400, A8C56_05435, A8C56_20365.
* D-Glucose 6-phosphate <=> D-Fructose 6-phosphate (R00771, EC 5.3.1.9). Catalysed by glucose-6-phosphate isomerase: A8C56_10690.
* Cellobiose => D-Glucose. Cellobiose + H2O <=> 2 D-Glucose (R00306, EC 3.2.1.21). Catalysed by beta-glucosidase: A8C56_06315, A8C56_10475, A8C56_11270, A8C56_22685.
* Cellulose => Cellodextrin. Cellulose + H2O <=> Cellulose + Cellodextrin (R11307, EC 3.2.1.4). Catalysed by endoglucanase: A8C56_20350.
* Cellodextrin => Cellobiose + D-Glucose. Cellodextrin + (n-2) H2O <=> (n-2) D-Glucose + Cellobiose (R02887, EC 3.2.1.21). Catalysed by beta-glucosidase: A8C56_06315, A8C56_10475, A8C56_11270, A8C56_22685.
* Cellodextrin <=> Cellobiose (R11308, EC 3.2.1.4). Catalysed by endoglucanase: A8C56_20350.
* Starch <=> Dextrin + Maltose (R02112, EC 3.2.1.1). Catalysed by alpha-amylase: A8C56_04645.
* Maltose => D-Glucose. Maltose + H2O <=> 2 D-Glucose (R00028, EC 3.2.1.20). Catalysed by alpha-glucosidase: A8C56_07510, A8C56_14885.
* Maltose => D-Glucose + Amylose. Amylose + n D-Glucose <=> n Maltose (R05196, EC 2.4.1.25). Catalysed by 4-alpha-glucanotransferase: A8C56_10255.
* Maltodextrin => Maltose. Maltodextrin + H2O <=> Maltose (R11262, EC 3.2.1.1). Catalysed by alpha-amylase: A8C56_04645.
* UDP-glucose => Sucrose 6'-phosphate. UDP-glucose + D-Fructose 6-phosphate <=> UDP + Sucrose 6'-phosphate (R00766, EC 2.4.1.14). Catalysed by sucrose-phosphate synthase: A8C56_09200.
* Sucrose => D-Glucose + D-Fructose. Sucrose + H2O <=> D-Fructose + D-Glucose (R00801, EC 3.2.1.20, 3.2.1.26). Catalysed by alpha-glucosidase: A8C56_07510, A8C56_14885; beta-fructofuranosidase: A8C56_09195.
* D-Fructose => D-Fructose 6-phosphate. ATP + D-Fructose <=> ADP + D-Fructose 6-phosphate (R00760, EC 2.7.1.4). Catalysed by fructokinase: A8C56_00705.
* Sucrose 6-phosphate => D-Fructose + D-Glucose 6-phosphate. Sucrose 6-phosphate + H2O <=> D-Fructose + D-Glucose 6-phosphate (R03921, EC 3.2.1.26). Catalysed by beta-fructofuranosidase: A8C56_09195.
* beta-D-Glucoside => D-Glucose. beta-D-Glucoside + H2O <=> D-Glucose + ROH (R03527, EC 3.2.1.21). Catalysed by beta-glucosidase: A8C56_06315, A8C56_10475, A8C56_11270, A8C56_22685.

[Compounds on the reference map, across all species]
UDP-glucose; D-Glucose; D-Fructose 6-phosphate; Sucrose; D-Glucose 6-phosphate; D-Fructose; D-Glucose 1-phosphate; Cellobiose; Maltose; Isomaltose; Starch; Dextran; GDP-glucose; ADP-glucose; CDP-glucose; beta-D-Glucose 1-phosphate; alpha,alpha'-Trehalose 6-phosphate; Amylose; Dextrin; Cellulose; beta-D-Glucoside; 1,3-beta-D-Glucan; Cyclomaltodextrin; alpha,alpha-Trehalose; alpha-D-Glucose 1,6-bisphosphate; Levanbiose; Cellodextrin; Maltodextrin; Sucrose 6'-phosphate; Maltose 6'-phosphate; (2,1-beta-D-Fructosyl)n; 6-Phospho-beta-D-glucosyl-(1,4)-D-glucose; 3-Ketosucrose; Levan; 1-alpha-D-[(1->4)-alpha-D-Glucosyl](n-1)-alpha-D-glucopyranoside; Sucrose 6-phosphate; alpha-Maltose 1-phosphate

Name of this pathway: Starch and sucrose metabolism - Niabella ginsenosidivorans
KEGG pathway nia00500
Class: Metabolism > Carbohydrate metabolism

[Modules complete in this genome]
* Glycogen biosynthesis, glucose-1P => glycogen/starch (M00854)

[Related pathways]
* Glycolysis / Gluconeogenesis; Mycolic acid biosynthesis; Amino sugar and nucleotide sugar metabolism
